L-leucine degradation in Chiloscyllium punctatum

Class: Amino-acid degradation. Proteins placed by automatic annotation (unreviewed entries).

Sub-pathway: (S)-3-hydroxy-3-methylglutaryl-CoA from 3-isovaleryl-CoA
Step 1 of 3: isovaleryl-CoA dehydrogenase (EC 1.3.8.4); short-chain acyl-CoA dehydrogenase (EC 1.3.8.1). Genes: chiPu_0019003 (A0A401RQK6)
  3-methylbutanoyl-CoA + oxidized [electron-transfer flavoprotein] + H(+) = 3-methylbut-2-enoyl-CoA + reduced [electron-transfer flavoprotein] [RHEA:12276]
  butanoyl-CoA + oxidized [electron-transfer flavoprotein] + H(+) = (2E)-butenoyl-CoA + reduced [electron-transfer flavoprotein] [RHEA:24004]
  pentanoyl-CoA + oxidized [electron-transfer flavoprotein] + H(+) = (2E)-pentenoyl-CoA + reduced [electron-transfer flavoprotein] [RHEA:43456]
  hexanoyl-CoA + oxidized [electron-transfer flavoprotein] + H(+) = (2E)-hexenoyl-CoA + reduced [electron-transfer flavoprotein] [RHEA:43464]
Step 2 of 3: methylcrotonoyl-CoA carboxylase (EC 6.4.1.4). Genes: chiPu_0011031 (A0A401SQ80), chiPu_0011315 (A0A401SR27)
  3-methylbut-2-enoyl-CoA + hydrogencarbonate + ATP = 3-methyl-(2E)-glutaconyl-CoA + ADP + phosphate + H(+) [RHEA:13589]
